Butirosin and neomycin biosynthesis in Citrobacter werkmanii
Subsystem of 67827.25 (emmamglass/ProbioticsAndWomensHealth), a genome-scale metabolic model of Citrobacter werkmanii. It holds 3 reactions and 5 genes.
The model file names no subsystems; reactions are grouped by the subsystem or pathway that their identifiers have in BiGG, VMH, KEGG or MetaCyc, so a group may be only a fragment of its pathway.
The model names genes by KEGG entries, such as cfd:CFNIH1_03655. These are probably homologs, not this organism's own genes.

1. R08911 (rxn15865_c), EC 5.1.3.-
   Butirosin B <-> Butirosin A  (cytosol)
   Genes: ag:BAE07069

2. FMNH2:NAD+ oxidoreductase (rxn03974_c), EC 1.5.1.-, 1.5.1.29, 1.5.1.39
   NAD + FMNH2 <-> NADH + FMN + H+  (cytosol)
   Genes: cfd:CFNIH1_03655 or ag:BAE07058

3. FMN reductase (rxn13939_c), EC 1.5.1.-, 1.5.1.29, 1.5.1.38
   NADPH + FMN + H+ <-> NADP + FMNH2  (cytosol)
   Genes: cfd:CFNIH1_14755 or ava:Ava_2443 or ag:BAE07058

Genes: cfd:CFNIH1_03655, ag:BAE07058, cfd:CFNIH1_14755, ava:Ava_2443, ag:BAE07069